Organism: Homo sapiens

Predicted complexes listed under this subunit:
- [this subunit], PHIP, BRWD1 [hu.MAP3]
- TOP2B, [this subunit], MDC1, PHIP, SCAPER, BRWD1, ZNF451 [hu.MAP3]

Subunit: ORC1